Pseudomonas simiae POE78A

Carbohydrate-active enzymes of this genome, by CAZy family (locus or protein name [GenBank protein]).
Taxonomy ID: 321846
Lineage: cellular organisms; Bacteria; Pseudomonadati; Pseudomonadota; Gammaproteobacteria; Pseudomonadales; Pseudomonadaceae; Pseudomonas
Glycoside Hydrolases (GH) in 33 proteins; GlycosylTransferases (GT) in 39 proteins; Polysaccharide Lyases (PL) in 2 proteins; Carbohydrate Esterases (CE) in 4 proteins; Carbohydrate-Binding Modules (CBM) in 7 proteins

GH3 (2): AAHB44_09165 (NagZ) [XAZ51886.1]; AAHB44_08390 (BglX) [XAZ51750.1]
GH13 (5): AAHB44_13900 (TreS) [XAZ52697.1]; AAHB44_15680 [XAZ47982.1]; AAHB44_15475 (TreS) [XAZ47946.1]; AAHB44_24570 (TreC) [XAZ49507.1]; AAHB44_13895 [XAZ52696.1]
GH15 (1): AAHB44_11305 [XAZ52253.1]
GH17+GT2 (1): AAHB44_07695 [XAZ51630.1]
GH19 (1): AAHB44_17555 [XAZ48305.1]
GH23 (5): AAHB44_09100 [XAZ51873.1]; AAHB44_24550 (MltF) [XAZ52910.1]; AAHB44_09975 [XAZ52028.1]; AAHB44_09740 [XAZ51987.1]; AAHB44_22445 [XAZ49138.1]
GH23+CBM50+CBM50 (1): AAHB44_13300 [XAZ52593.1]
GH39 (1): AAHB44_11225 [XAZ52242.1]
GH73 (1): AAHB44_21585 (FlgJ) [XAZ48988.1]
GH77 (1): AAHB44_15675 (MalQ) [XAZ47981.1]
GH102 (1): AAHB44_27800 [XAZ50057.1]
GH103 (2): AAHB44_26340 (MltB) [XAZ49805.1]; AAHB44_26305 [XAZ49799.1]
GH186 (2): AAHB44_07455 [XAZ51584.1]; AAHB44_02675 [XAZ50777.1]
GHnc (5): AAHB44_11735 [XAZ52327.1]; AAHB44_05110 [XAZ51181.1]; AAHB44_16765 [XAZ48163.1]; AAHB44_22920 (MltG) [XAZ49224.1]; AAHB44_26335 [XAZ49804.1]
GT2 (10): AAHB44_22110 [XAZ49078.1]; AAHB44_03180 [XAZ50870.1]; AAHB44_14970 (ArnC) [XAZ47862.1]; AAHB44_01680 (PgaC) [XAZ50600.1]; AAHB44_06345 (Alg8) [XAZ51397.1]; AAHB44_09565 [XAZ51954.1]; AAHB44_22165 (fragment) [XAZ49088.1]; AAHB44_02980 [XAZ50832.1]; AAHB44_11245 [XAZ52244.1]; AAHB44_09580 [XAZ51957.1]
GT2+GT2+GTnc (1): AAHB44_21810 [XAZ49024.1]
GT4 (9): AAHB44_22145 [XAZ49084.1]; AAHB44_03175 [XAZ50869.1]; AAHB44_25040 [XAZ49588.1]; AAHB44_02285 (PelF) [XAZ50706.1]; AAHB44_11230 [XAZ52825.1]; AAHB44_09545 [XAZ51951.1]; AAHB44_11220 [XAZ52241.1]; AAHB44_03125 [XAZ50860.1]; AAHB44_11215 [XAZ52240.1]
GT5 (1): AAHB44_15665 (GlgA) [XAZ47979.1]
GT9 (2): AAHB44_03120 (WaaC) [XAZ50859.1]; AAHB44_03115 (WaaF) [XAZ50858.1]
GT19 (1): AAHB44_07810 (LpxB) [XAZ51651.1]
GT28 (1): AAHB44_06145 (MurG) [XAZ51360.1]
GT30 (1): AAHB44_03230 (WaaA) [XAZ50879.1]
GT35 (1): AAHB44_02560 [XAZ50757.1]
GT51 (3): AAHB44_28115 (MtgA) [XAZ50114.1]; AAHB44_02840 [XAZ50807.1]; AAHB44_00785 (PbpC) [XAZ50442.1]
GT83 (2): AAHB44_19430 (ArnT) [XAZ48635.1]; AAHB44_14985 (ArnT) [XAZ47863.1]
GT104 (1): AAHB44_09860 (EarP) [XAZ52007.1]
GT121 (1): AAHB44_03185 [XAZ50871.1]
GTnc (3): AAHB44_09560 [XAZ51953.1]; AAHB44_13830 [XAZ52684.1]; AAHB44_22140 [XAZ49083.1]
PL5 (1): AAHB44_06315 [XAZ51392.1]
PL7 (1): AAHB44_27735 [XAZ50046.1]
CE4 (1): AAHB44_21120 (PuuE) [XAZ48911.1]
CE4+GH153 (1): AAHB44_01675 (PgaB) [XAZ50599.1]
CE9 (1): AAHB44_24500 (NagA) [XAZ49497.1]
CE11 (1): AAHB44_06175 (LpxC) [XAZ51366.1]
CBM48+GH13 (3): AAHB44_15670 (TreZ) [XAZ47980.1]; AAHB44_13905 (GlgB) [XAZ52698.1]; AAHB44_15690 (GlgX) [XAZ47983.1]
CBM50 (3): AAHB44_07895 [XAZ51663.1]; AAHB44_02150 (LysM) [XAZ50680.1]; AAHB44_03360 [XAZ50903.1]